Clusters of the STRING functional association network
Organism: Corynebacterium glutamicum

tRNA aminoacylation: trpS (TRYPTOPHAN TRNA SYNTHETASE); metS (METHIONYL-TRNA SYNTHETASE); argS (ARGINYL-TRNA SYNTHETASE); tsnR (23S RIBOSOMAL RNA METHYLTRANSFERASE); pheS (PHENYLALANYL-TRNA SYNTHETASE ALPHA CHAIN); pheT (PHENYLALANYL-TRNA SYNTHETASE BETA CHAIN); tyrS (TYROSYL-TRNA SYNTHETASE); proS (PROBABLE PROLYL-TRNA SYNTHETASE PROTEIN); ileS (ISOLEUCINE-TRNA LIGASE-LIKE PROTEIN); lysS (LYSYL-TRNA SYNTHETASE); mesJ (ATPase of the PP-loop superfamily implicated in cell cycle control); leuS (LEUCYL-TRNA SYNTHETASE)
Mixed, incl. Glycosyltransferase 2-like, and Glycosyl transferase 4-like: wzz (Cell surface polysaccharide biosynthesis / Chain length determinant pr); Cgl0346 (Secreted protein, carrying a eukaryotic domain); capD (PROBABLE DTDP-GLUCOSE 4,6-DEHYDRATASE TRANSMEMBRANE PROTEIN); Cgl0348 (Putative aminotransferase); Cgl0349 (Glycosyltransferase); Cgl0350 (GLYCOSYL TRANSFERASE); wzx (Putative translocase involved in export of a cell surface polysaccarid); Cgl0354 (PUTATIVE GLYCOSYLTRANSFERASE); Cgl0363 (PUTATIVE GLYCOSYLTRANSFERASE); Cgl0364 (PUTATIVE ACETYL TRANSFERASE PROTEIN); Cgl0449 (PUTATIVE GLYCOSYLTRANSFERASE)
Mixed, incl. Cys/Met metabolism PLP-dependent enzyme, and AAA domain: wzz (Cell surface polysaccharide biosynthesis / Chain length determinant pr); Cgl0346 (Secreted protein, carrying a eukaryotic domain); capD (PROBABLE DTDP-GLUCOSE 4,6-DEHYDRATASE TRANSMEMBRANE PROTEIN); Cgl0348 (Putative aminotransferase); Cgl0349 (Glycosyltransferase)
Glycosyl transferase 4-like, and Glycosyltransferase 2-like: Cgl0350 (GLYCOSYL TRANSFERASE); wzx (Putative translocase involved in export of a cell surface polysaccarid); Cgl0354 (PUTATIVE GLYCOSYLTRANSFERASE); Cgl0363 (PUTATIVE GLYCOSYLTRANSFERASE); Cgl0449 (PUTATIVE GLYCOSYLTRANSFERASE)
Aminoacyl-tRNA synthetase, class I, conserved site, and Aminoacyl-tRNA editing domain: metS (METHIONYL-TRNA SYNTHETASE); argS (ARGINYL-TRNA SYNTHETASE); tyrS (TYROSYL-TRNA SYNTHETASE); proS (PROBABLE PROLYL-TRNA SYNTHETASE PROTEIN); lysS (LYSYL-TRNA SYNTHETASE); leuS (LEUCYL-TRNA SYNTHETASE)
Phosphomannomutase activity, and Nucleotidyl transferase: pmmB (PHOSPHOGLUCOMUTASE/PHOSPHOMANNOMUTASE); rmlA2 (GDP-MANNOSE PYROPHOSPHORYLASE); pmmA (PHOSPHOMANNOMUTASE); Cgl0747 (Conserved hypothetical protein); manA (MANNOSE-6-PHOSPHATE ISOMERASE)
Mixed, incl. PAS domain, and Glycosyltransferase 2-like: Cgl1038 (SENSORY BOX/GGDEF FAMILY PROTEIN); cg1180 (Glycosyltransferases, probably involved in cell wall biogenesis); Cgl1039 (Glycosyltransferase, probably involved in cell wall biogenesis); Cgl1040 (Putative membrane protein); Cgl1041 (Predicted dinucleotide-utilizing enzyme)
Ribonuclease H domain, and Glycosyl transferase family 2: Cgl0324 (CONSERVED HYPOTHETICAL membrane PROTEIN); Cgl0325 (Glycosyl transferase); Cgl0326 (Hypothetical protein); Cgl0327 (Glycosyl transferase); Cgl0568 (Putative membrane protein)
Starch and sucrose metabolism, and Carboxylesterase, type B: glgA (GLYCOSYL TRANSFERASE); glgC (ADP-GLUCOSE PYROPHOSPHORYLASE); glgB (1,4-ALPHA-GLUCAN BRANCHING ENZYME); glgE (PUTATIVE ALPHA-AMYLASE); glgP1 (PUTATIVE GLYCOGEN PHOSPHORYLASE); glgP2 (ALPHA-GLUCAN PHOSPHORYLASE, GLYCOGEN PHOSPHORYLASE); glgX (GLYCOGEN DEBRANCHING ENZYME); treY (MALTOOLIGOSYL TREHALOSE SYNTHASE); treZ (MALTO-OLIGOSYLTREHALOSE TREHALOHYDROLASE); Cgl2266 (Conserved hypothetical protein); Cgl2267 (Conserved hypothetical protein); malQ (4-ALPHA-GLUCANOTRANSFERASE); cg2525 (Putative membrane protein); cg2526 (Putative secreted or membrane protein); dcp (PROBABLE PEPTIDYL-DIPEPTIDASE A PROTEIN); Cgl2302 (TYPE-B CARBOXYLESTERASE/LIPASE FAMILY); treS (Trehalose synthase (Maltose alpha-D-glucosyltransferase)); treX (PROBABLE TREHALOSE SYNTHASE); pgm (PHOSPHOGLUCOMUTASE); otsA (TREHALOSE-6-PHOSPHATE SYNTHASE); otsB (TREHALOSE PHOSPHATASE)
Starch and sucrose metabolism: glgA (GLYCOSYL TRANSFERASE); glgC (ADP-GLUCOSE PYROPHOSPHORYLASE); glgB (1,4-ALPHA-GLUCAN BRANCHING ENZYME); glgE (PUTATIVE ALPHA-AMYLASE); glgP1 (PUTATIVE GLYCOGEN PHOSPHORYLASE); glgP2 (ALPHA-GLUCAN PHOSPHORYLASE, GLYCOGEN PHOSPHORYLASE); glgX (GLYCOGEN DEBRANCHING ENZYME); treY (MALTOOLIGOSYL TREHALOSE SYNTHASE); treZ (MALTO-OLIGOSYLTREHALOSE TREHALOHYDROLASE); malQ (4-ALPHA-GLUCANOTRANSFERASE); treS (Trehalose synthase (Maltose alpha-D-glucosyltransferase)); treX (PROBABLE TREHALOSE SYNTHASE); pgm (PHOSPHOGLUCOMUTASE); otsA (TREHALOSE-6-PHOSPHATE SYNTHASE); otsB (TREHALOSE PHOSPHATASE)
Glycosyl hydrolase, all-beta, and Protein kinase-like domain superfamily: glgB (1,4-ALPHA-GLUCAN BRANCHING ENZYME); glgE (PUTATIVE ALPHA-AMYLASE); glgX (GLYCOGEN DEBRANCHING ENZYME); malQ (4-ALPHA-GLUCANOTRANSFERASE); treS (Trehalose synthase (Maltose alpha-D-glucosyltransferase)); treX (PROBABLE TREHALOSE SYNTHASE)
Carbohydrate phosphorylase, and Glucan biosynthetic process: glgA (GLYCOSYL TRANSFERASE); glgC (ADP-GLUCOSE PYROPHOSPHORYLASE); glgP1 (PUTATIVE GLYCOGEN PHOSPHORYLASE); glgP2 (ALPHA-GLUCAN PHOSPHORYLASE, GLYCOGEN PHOSPHORYLASE); pgm (PHOSPHOGLUCOMUTASE)
Mixed, incl. Domain of unknown function DUF202, and Galactose metabolic process: Cgl0100 (PUTATIVE OXIDOREDUCTASE); Cgl0101 (P-aminobenzoyl-glutamate transporter); Cgl0102 (HYDROLASE, AMA/HIPO/HYUC FAMILY); Cgl0103 (PUTATIVE INNER MEMBRANE PROTEIN); Cgl0104 (Putative membrane protein); Cgl2081 (Conserved hypothetical protein); Cgl2082 (Galactose-1-phosphate uridylyltransferase); hipO (PUTATIVE HIPPURATE HYDROLASE PROTEIN); Cgl2232 (Conserved hypothetical protein); Cgl2233 (Galactokinase); cg4000 (Hypothetical protein predicted by Glimmer/Critica)
Mixed, incl. Galactose metabolic process, and Amidohydrolase: Cgl2081 (Conserved hypothetical protein); Cgl2082 (Galactose-1-phosphate uridylyltransferase); hipO (PUTATIVE HIPPURATE HYDROLASE PROTEIN); Cgl2232 (Conserved hypothetical protein); Cgl2233 (Galactokinase); cg4000 (Hypothetical protein predicted by Glimmer/Critica)
Domain of unknown function DUF202, and Dipeptidase activity: Cgl0100 (PUTATIVE OXIDOREDUCTASE); Cgl0101 (P-aminobenzoyl-glutamate transporter); Cgl0102 (HYDROLASE, AMA/HIPO/HYUC FAMILY); Cgl0103 (PUTATIVE INNER MEMBRANE PROTEIN); Cgl0104 (Putative membrane protein)
Mixed, incl. Phosphotransferase system (PTS), and ABC transporters: Cgl0105 (ATP/GTP-binding protein); Cgl0106 (Bacterial regulatory proteins, deoR family); Cgl0107 (Glyoxalase/Bleomycin resistance protein/Dioxygenas); Cgl0216 (ABC TRANSPORTER ATP-BINDING PROTEIN); Cgl0217 (Membrane protein); Cgl0724 (SUGAR ABC TRANSPORTER, PERMEASE PROTEIN); Cgl0725 (ABC TRANSPORTER, MEMBRANE SPANNING PROTEIN); Cgl0726 (Conserved hypothetical protein); Cgl0727 (Bacterial extracellular solute-binding protein, fa); msiK2 (ABC-type sugar transport systems, ATPase component); Cgl0728 (Hypothetical protein); cg0837 (Hypothetical protein); Cgl0734 (Conserved hypothetical protein); Cgl0902 (PUTATIVE RESTRICTION-MODIFICATION SYSTEM: METHYLASE); Cgl0918 (Haloacid dehalogenase/epoxide hydrolase family); Cgl0920 (Putative membrane protein); Cgl1116 (Beta-fructosidase (levanase/invertase)); ptsG (GLUCOSE-SPECIFIC ENZYME II BC COMPONENT OF PTS); ugpA (sn-Glycerol-3-phosphate transport system permease protein); ugpE (Sn-glycerol-3-phosphate transport system permease protein); ugpB (Secreted sn-glycerol-3-phosphate-binding protein); ugpC (ABC-type sugar transport systems, ATPase component); Cgl1453 (Uncharacterized protein, possibly involved in aromatic compounds catab); Cgl1454 (SAM-dependent methyltransferase); Cgl1455 (ABC-type multidrug transport system, ATPase component); Cgl1456 (ABC-type multidrug transport system, permease component); Cgl1805 (Hypothetical protein predicted by Glimmer); Cgl1806 (Hypothetical protein predicted by Glimmer); Cgl1931 (Transcriptional regulators of sugar metabolism, DeoR family); Cgl1932 (PUTATIVE PHOSPHOFRUCTOKINASE); ptsI (PHOSPHOENOLPYRUVATE:SUGAR PHOSPHOTRANSFERASE SYSTEM ENZYMEI); Cgl1934 (Transcriptional regulator of sugar metabolism, DeoR family); pfkB (1-PHOSPHOFRUCTOKINASE PROTEIN); ptsF (SUGAR SPECIFIC PTS SYSTEM, FRUCTOSE/MANNITOL-SPECIFIC TRANSPORT PROTEI); ptsH (PHOSPHOCARRIER PROTEIN HPR); Cgl2169 (Conserved hypothetical protein); Cgl2458 (Putative membrane protein); Cgl2459 (Sugar permease); Cgl2460 (ABC-type sugar transport system, permease component); amyE (MALTOSE-BINDING PROTEIN PRECURSOR); msiK1 (ABC-type sugar transport system, ATPase component); Cgl2619 (Predicted hydrolases of the HAD superfamily); Cgl2620 (Hypothetical protein predicted by Glimmer); Cgl2621 (Hypothetical protein predicted by Glimmer/Critica); ptsS (ENZYME II SUCROSE PROTEIN); scrB (PUTATIVE SUCROSE-6-PHOSPHATE HYDROLASE); speE (PUTATIVE SPERMIDINE SYNTHASE TRANSMEMBRANE PROTEIN); Cgl2703 (Putative membrane protein); Cgl2705 (Conserved hypothetical protein); Cgl2706 (Putative secreted or membrane protein); ptsX (PTS SYSTEM ENZYME II-fragment); ptsX-2 (Phosphotransferase system IIC components-fragment); bglG (Transcriptional antiterminator-fragment); bglY (BETA-GLUCOSIDASE-fragment); bglY-2 (BETA-GLUCOSIDASE-fragment); Cgl2955 (Putative membrane protein); rmpC (Putative ribitol transport membrane protein); rmpA (Putative ribitol-specific enzyme II of PTS system); Cgl3038 (ABC-type multidrug transport system, ATPase component); Cgl3039 (ABC-transporter permease protein)
Mixed, incl. Phosphotransferase system (PTS), and DeoR-type HTH domain: Cgl0105 (ATP/GTP-binding protein); Cgl0106 (Bacterial regulatory proteins, deoR family); Cgl0107 (Glyoxalase/Bleomycin resistance protein/Dioxygenas); Cgl0734 (Conserved hypothetical protein); Cgl0918 (Haloacid dehalogenase/epoxide hydrolase family); Cgl0920 (Putative membrane protein); Cgl1116 (Beta-fructosidase (levanase/invertase)); ptsG (GLUCOSE-SPECIFIC ENZYME II BC COMPONENT OF PTS); Cgl1805 (Hypothetical protein predicted by Glimmer); Cgl1806 (Hypothetical protein predicted by Glimmer); Cgl1931 (Transcriptional regulators of sugar metabolism, DeoR family); Cgl1932 (PUTATIVE PHOSPHOFRUCTOKINASE); ptsI (PHOSPHOENOLPYRUVATE:SUGAR PHOSPHOTRANSFERASE SYSTEM ENZYMEI); Cgl1934 (Transcriptional regulator of sugar metabolism, DeoR family); pfkB (1-PHOSPHOFRUCTOKINASE PROTEIN); ptsF (SUGAR SPECIFIC PTS SYSTEM, FRUCTOSE/MANNITOL-SPECIFIC TRANSPORT PROTEI); ptsH (PHOSPHOCARRIER PROTEIN HPR); Cgl2169 (Conserved hypothetical protein); Cgl2619 (Predicted hydrolases of the HAD superfamily); Cgl2620 (Hypothetical protein predicted by Glimmer); Cgl2621 (Hypothetical protein predicted by Glimmer/Critica); ptsS (ENZYME II SUCROSE PROTEIN); scrB (PUTATIVE SUCROSE-6-PHOSPHATE HYDROLASE); speE (PUTATIVE SPERMIDINE SYNTHASE TRANSMEMBRANE PROTEIN); Cgl2703 (Putative membrane protein); Cgl2705 (Conserved hypothetical protein); Cgl2706 (Putative secreted or membrane protein); ptsX (PTS SYSTEM ENZYME II-fragment); ptsX-2 (Phosphotransferase system IIC components-fragment); bglG (Transcriptional antiterminator-fragment); bglY (BETA-GLUCOSIDASE-fragment); bglY-2 (BETA-GLUCOSIDASE-fragment); rmpC (Putative ribitol transport membrane protein); rmpA (Putative ribitol-specific enzyme II of PTS system)
Mixed, incl. Phosphotransferase system (PTS), and DeoR-type HTH domain: Cgl0105 (ATP/GTP-binding protein); Cgl0106 (Bacterial regulatory proteins, deoR family); Cgl0107 (Glyoxalase/Bleomycin resistance protein/Dioxygenas); Cgl0734 (Conserved hypothetical protein); Cgl1116 (Beta-fructosidase (levanase/invertase)); ptsG (GLUCOSE-SPECIFIC ENZYME II BC COMPONENT OF PTS); Cgl1805 (Hypothetical protein predicted by Glimmer); Cgl1806 (Hypothetical protein predicted by Glimmer); Cgl1931 (Transcriptional regulators of sugar metabolism, DeoR family); Cgl1932 (PUTATIVE PHOSPHOFRUCTOKINASE); ptsI (PHOSPHOENOLPYRUVATE:SUGAR PHOSPHOTRANSFERASE SYSTEM ENZYMEI); Cgl1934 (Transcriptional regulator of sugar metabolism, DeoR family); pfkB (1-PHOSPHOFRUCTOKINASE PROTEIN); ptsF (SUGAR SPECIFIC PTS SYSTEM, FRUCTOSE/MANNITOL-SPECIFIC TRANSPORT PROTEI); ptsH (PHOSPHOCARRIER PROTEIN HPR); Cgl2169 (Conserved hypothetical protein); ptsS (ENZYME II SUCROSE PROTEIN); scrB (PUTATIVE SUCROSE-6-PHOSPHATE HYDROLASE); speE (PUTATIVE SPERMIDINE SYNTHASE TRANSMEMBRANE PROTEIN); Cgl2703 (Putative membrane protein); Cgl2705 (Conserved hypothetical protein); Cgl2706 (Putative secreted or membrane protein); ptsX (PTS SYSTEM ENZYME II-fragment); ptsX-2 (Phosphotransferase system IIC components-fragment); bglG (Transcriptional antiterminator-fragment); bglY (BETA-GLUCOSIDASE-fragment); bglY-2 (BETA-GLUCOSIDASE-fragment); rmpC (Putative ribitol transport membrane protein); rmpA (Putative ribitol-specific enzyme II of PTS system)
Mixed, incl. Phosphotransferase system (PTS), and DeoR-type HTH domain: Cgl0105 (ATP/GTP-binding protein); Cgl0106 (Bacterial regulatory proteins, deoR family); Cgl0107 (Glyoxalase/Bleomycin resistance protein/Dioxygenas); Cgl0734 (Conserved hypothetical protein); Cgl1116 (Beta-fructosidase (levanase/invertase)); ptsG (GLUCOSE-SPECIFIC ENZYME II BC COMPONENT OF PTS); Cgl1805 (Hypothetical protein predicted by Glimmer); Cgl1806 (Hypothetical protein predicted by Glimmer); Cgl1931 (Transcriptional regulators of sugar metabolism, DeoR family); Cgl1932 (PUTATIVE PHOSPHOFRUCTOKINASE); ptsI (PHOSPHOENOLPYRUVATE:SUGAR PHOSPHOTRANSFERASE SYSTEM ENZYMEI); Cgl1934 (Transcriptional regulator of sugar metabolism, DeoR family); pfkB (1-PHOSPHOFRUCTOKINASE PROTEIN); ptsF (SUGAR SPECIFIC PTS SYSTEM, FRUCTOSE/MANNITOL-SPECIFIC TRANSPORT PROTEI); ptsH (PHOSPHOCARRIER PROTEIN HPR); Cgl2169 (Conserved hypothetical protein); ptsS (ENZYME II SUCROSE PROTEIN); scrB (PUTATIVE SUCROSE-6-PHOSPHATE HYDROLASE); bglG (Transcriptional antiterminator-fragment); bglY (BETA-GLUCOSIDASE-fragment); bglY-2 (BETA-GLUCOSIDASE-fragment); rmpC (Putative ribitol transport membrane protein); rmpA (Putative ribitol-specific enzyme II of PTS system)
Phosphotransferase system (PTS), and Glycosyl hydrolases family 32: Cgl1116 (Beta-fructosidase (levanase/invertase)); ptsG (GLUCOSE-SPECIFIC ENZYME II BC COMPONENT OF PTS); Cgl1931 (Transcriptional regulators of sugar metabolism, DeoR family); Cgl1932 (PUTATIVE PHOSPHOFRUCTOKINASE); ptsI (PHOSPHOENOLPYRUVATE:SUGAR PHOSPHOTRANSFERASE SYSTEM ENZYMEI); Cgl1934 (Transcriptional regulator of sugar metabolism, DeoR family); pfkB (1-PHOSPHOFRUCTOKINASE PROTEIN); ptsF (SUGAR SPECIFIC PTS SYSTEM, FRUCTOSE/MANNITOL-SPECIFIC TRANSPORT PROTEI); ptsH (PHOSPHOCARRIER PROTEIN HPR); ptsS (ENZYME II SUCROSE PROTEIN); scrB (PUTATIVE SUCROSE-6-PHOSPHATE HYDROLASE); bglG (Transcriptional antiterminator-fragment); bglY (BETA-GLUCOSIDASE-fragment); bglY-2 (BETA-GLUCOSIDASE-fragment); rmpC (Putative ribitol transport membrane protein); rmpA (Putative ribitol-specific enzyme II of PTS system)
Phosphotransferase system (PTS): ptsG (GLUCOSE-SPECIFIC ENZYME II BC COMPONENT OF PTS); Cgl1931 (Transcriptional regulators of sugar metabolism, DeoR family); Cgl1932 (PUTATIVE PHOSPHOFRUCTOKINASE); ptsI (PHOSPHOENOLPYRUVATE:SUGAR PHOSPHOTRANSFERASE SYSTEM ENZYMEI); Cgl1934 (Transcriptional regulator of sugar metabolism, DeoR family); pfkB (1-PHOSPHOFRUCTOKINASE PROTEIN); ptsF (SUGAR SPECIFIC PTS SYSTEM, FRUCTOSE/MANNITOL-SPECIFIC TRANSPORT PROTEI); ptsH (PHOSPHOCARRIER PROTEIN HPR); rmpC (Putative ribitol transport membrane protein); rmpA (Putative ribitol-specific enzyme II of PTS system)
Import into cell: ptsG (GLUCOSE-SPECIFIC ENZYME II BC COMPONENT OF PTS); ptsI (PHOSPHOENOLPYRUVATE:SUGAR PHOSPHOTRANSFERASE SYSTEM ENZYMEI); ptsH (PHOSPHOCARRIER PROTEIN HPR); rmpC (Putative ribitol transport membrane protein); rmpA (Putative ribitol-specific enzyme II of PTS system)
1-phosphofructokinase activity, and DeoR-type HTH domain: Cgl1931 (Transcriptional regulators of sugar metabolism, DeoR family); Cgl1932 (PUTATIVE PHOSPHOFRUCTOKINASE); Cgl1934 (Transcriptional regulator of sugar metabolism, DeoR family); pfkB (1-PHOSPHOFRUCTOKINASE PROTEIN); ptsF (SUGAR SPECIFIC PTS SYSTEM, FRUCTOSE/MANNITOL-SPECIFIC TRANSPORT PROTEI)
Amine biosynthetic process, and Transmembrane: speE (PUTATIVE SPERMIDINE SYNTHASE TRANSMEMBRANE PROTEIN); Cgl2703 (Putative membrane protein); Cgl2705 (Conserved hypothetical protein); Cgl2706 (Putative secreted or membrane protein); ptsX (PTS SYSTEM ENZYME II-fragment); ptsX-2 (Phosphotransferase system IIC components-fragment)
Cof family, and Helix-turn-helix XRE-family like proteins: Cgl0918 (Haloacid dehalogenase/epoxide hydrolase family); Cgl0920 (Putative membrane protein); Cgl2619 (Predicted hydrolases of the HAD superfamily); Cgl2620 (Hypothetical protein predicted by Glimmer); Cgl2621 (Hypothetical protein predicted by Glimmer/Critica)
Mixed, incl. ATP-binding cassette (ABC) transporter complex, substrate-binding subunit-containing, and MetI-like superfamily: Cgl0216 (ABC TRANSPORTER ATP-BINDING PROTEIN); Cgl0217 (Membrane protein); Cgl0724 (SUGAR ABC TRANSPORTER, PERMEASE PROTEIN); Cgl0725 (ABC TRANSPORTER, MEMBRANE SPANNING PROTEIN); Cgl0726 (Conserved hypothetical protein); Cgl0727 (Bacterial extracellular solute-binding protein, fa); msiK2 (ABC-type sugar transport systems, ATPase component); Cgl0728 (Hypothetical protein); cg0837 (Hypothetical protein); Cgl0902 (PUTATIVE RESTRICTION-MODIFICATION SYSTEM: METHYLASE); ugpA (sn-Glycerol-3-phosphate transport system permease protein); ugpE (Sn-glycerol-3-phosphate transport system permease protein); ugpB (Secreted sn-glycerol-3-phosphate-binding protein); ugpC (ABC-type sugar transport systems, ATPase component); Cgl1453 (Uncharacterized protein, possibly involved in aromatic compounds catab); Cgl1454 (SAM-dependent methyltransferase); Cgl1455 (ABC-type multidrug transport system, ATPase component); Cgl1456 (ABC-type multidrug transport system, permease component); Cgl2458 (Putative membrane protein); Cgl2459 (Sugar permease); Cgl2460 (ABC-type sugar transport system, permease component); amyE (MALTOSE-BINDING PROTEIN PRECURSOR); msiK1 (ABC-type sugar transport system, ATPase component); Cgl2955 (Putative membrane protein); Cgl3038 (ABC-type multidrug transport system, ATPase component); Cgl3039 (ABC-transporter permease protein)
Mixed, incl. ATP-binding cassette (ABC) transporter complex, substrate-binding subunit-containing, and Bacterial extracellular solute-binding protein: Cgl0216 (ABC TRANSPORTER ATP-BINDING PROTEIN); Cgl0217 (Membrane protein); Cgl0724 (SUGAR ABC TRANSPORTER, PERMEASE PROTEIN); Cgl0725 (ABC TRANSPORTER, MEMBRANE SPANNING PROTEIN); Cgl0726 (Conserved hypothetical protein); Cgl0727 (Bacterial extracellular solute-binding protein, fa); msiK2 (ABC-type sugar transport systems, ATPase component); Cgl0728 (Hypothetical protein); cg0837 (Hypothetical protein); Cgl0902 (PUTATIVE RESTRICTION-MODIFICATION SYSTEM: METHYLASE); ugpA (sn-Glycerol-3-phosphate transport system permease protein); ugpE (Sn-glycerol-3-phosphate transport system permease protein); ugpB (Secreted sn-glycerol-3-phosphate-binding protein); ugpC (ABC-type sugar transport systems, ATPase component); Cgl2458 (Putative membrane protein); Cgl2459 (Sugar permease); Cgl2460 (ABC-type sugar transport system, permease component); amyE (MALTOSE-BINDING PROTEIN PRECURSOR); msiK1 (ABC-type sugar transport system, ATPase component)
Mixed, incl. Molybdate/tungstate binding, C-terminal, and Bacterial extracellular solute-binding protein: Cgl0724 (SUGAR ABC TRANSPORTER, PERMEASE PROTEIN); Cgl0725 (ABC TRANSPORTER, MEMBRANE SPANNING PROTEIN); Cgl0727 (Bacterial extracellular solute-binding protein, fa); msiK2 (ABC-type sugar transport systems, ATPase component); ugpA (sn-Glycerol-3-phosphate transport system permease protein); ugpE (Sn-glycerol-3-phosphate transport system permease protein); ugpB (Secreted sn-glycerol-3-phosphate-binding protein); ugpC (ABC-type sugar transport systems, ATPase component); Cgl2458 (Putative membrane protein); Cgl2459 (Sugar permease); Cgl2460 (ABC-type sugar transport system, permease component); amyE (MALTOSE-BINDING PROTEIN PRECURSOR); msiK1 (ABC-type sugar transport system, ATPase component)
Mixed, incl. Molybdate/tungstate binding, C-terminal, and Bacterial extracellular solute-binding protein: Cgl0724 (SUGAR ABC TRANSPORTER, PERMEASE PROTEIN); Cgl0725 (ABC TRANSPORTER, MEMBRANE SPANNING PROTEIN); Cgl0727 (Bacterial extracellular solute-binding protein, fa); msiK2 (ABC-type sugar transport systems, ATPase component); ugpA (sn-Glycerol-3-phosphate transport system permease protein); ugpE (Sn-glycerol-3-phosphate transport system permease protein); ugpB (Secreted sn-glycerol-3-phosphate-binding protein); ugpC (ABC-type sugar transport systems, ATPase component)
Mixed, incl. MalK, OB fold domain, and Bacterial extracellular solute-binding protein: Cgl2458 (Putative membrane protein); Cgl2459 (Sugar permease); Cgl2460 (ABC-type sugar transport system, permease component); amyE (MALTOSE-BINDING PROTEIN PRECURSOR); msiK1 (ABC-type sugar transport system, ATPase component)
Mixed, incl. Thioesterase domain, and ABC-2 type transporter: Cgl1453 (Uncharacterized protein, possibly involved in aromatic compounds catab); Cgl1454 (SAM-dependent methyltransferase); Cgl1455 (ABC-type multidrug transport system, ATPase component); Cgl1456 (ABC-type multidrug transport system, permease component); Cgl3038 (ABC-type multidrug transport system, ATPase component); Cgl3039 (ABC-transporter permease protein)
Mixed, incl. Inositol phosphate metabolism, and Periplasmic binding protein-like I: Cgl0030 (PROBABLE SOLUTE-BINDING LIPOPROTEIN, signal peptide); Cgl0031 (PROBABLE ABC TRANSPORT PROTEIN, MEMBRANE COMPONENT); Cgl0032 (PROBABLE ABC TRANSPORT PROTEIN, ATP-BINDING COMPON); Cgl0157 (Bacterial regulatory proteins, gntR family); iolC (Sugar kinase, ribokinase family); Cgl0159 (Conserved hypothetical protein); iolB (Enzyme involved in inositol metabolism); iolD (PUTATIVE ACETOLACTATE SYNTHASE PROTEIN); iolE (Phosphate isomerases/epimerase); iolG (PUTATIVE OXIDOREDUCTASE MYO-INOSITOL 2-DEHYDROGENA); iolH (MYO-INOSITOL CATABOLISM PROTEIN); Cgl0167 (HYPOTHETICAL OXIDOREDUCTASE); Cgl0168 (Hypothetical protein); Cgl0169 (Hypothetical protein); Cgl0170 (LACI-FAMILY TRANSCRIPTIONAL REGULATORY PROTEIN); Cgl0171 (PUTATIVE OXIDOREDUCTASE); Cgl0172 (Phosphate isomerases/epimerase); Cgl0173 (Hypothetical protein); Cgl0179 (PROBABLE LACI-FAMILY TRANSCRIPTIONAL REGULATOR); Cgl0451 (PUTATIVE INTEGRAL MEMBRANE PROTEIN); Cgl0531 (PUTATIVE INTEGRAL MEMBRANE PROTEIN); Cgl0532 (Cobalt transport system, ATPase component); Cgl0533 (Cobalt transport system, permease component); Cgl0534 (Secreted oxidoreductase); Cgl0535 (Secreted protein); Cgl0536 (Acetyltransferase, GNAT family); Cgl1251 (LACI-FAMILY TRANSCRIPTIONAL REGULATOR, PROBABLE CATABOLITE CONTROL PRO); rbsA (ABC-type sugar (aldose) transport system, ATPase component); Cgl1253 (Ribose/xylose/arabinose/galactoside ABC-type transport system, permeas); Cgl1254 (Secreted sugar-binding protein); rbsD (Uncharacterized component of ribose/xylose transport systems); Cgl1260 (Putative dinucleotide-binding enzyme); Cgl1467 (Permease of the major facilitator superfamily); Cgl1703 (Putative secreted protein); suhB (MYO-INOSITOL-1(OR 4)-MONOPHOSPHATASE); Cgl2044 (PUTATIVE TRANSCRIPTION REGULATION REPRESSOR, LACI FAMILY); impA (MYO-INOSITOL-1(OR 4)-MONOPHOSPHATASE FAMILY PROTEIN); gip (PUTATIVE HYDROXYPYRUVATE ISOMERASE PROTEIN); idhA3 (MYO-INOSITOL 2-DEHYDROGENASE); Cgl2111 (Transcriptional regulator, LacI family); cg2729 (TRANSCRIPTIONAL REPRESSOR, LACI FAMILY, N-terminus); cg2730 (Transcriptional regulator, C-terminus); Cgl2554 (Sugar phosphate isomerase/epimerase); Cgl2555 (Predicted dehydrogenase or related protein); Cgl2614 (Putative secreted protein, hypothetical endoglucanase); ipsA (Transcriptional regulator, LacI family); ksdD (3-KETOSTEROID-1-DEHYDROGENASE); Cgl2634 (Conserved hypothetical protein); cg2918 (Predicted dehydrogenase or related protein); cg2919 (Putative oxidoreductase); cg2920 (Permease of the major facilitator superfamily); cg2921 (Permease of the major facilitator superfamily); Cgl2887 (Flavin-containing monooxygenase (FMO)); Cgl2996 (Myo-inositol-1-phosphate synthase); Cgl3060 (Predicted dehydrogenase); Cgl3061 (Sugar phosphate isomerase/epimerase); idhA1 (MYO-INOSITOL 2-DEHYDROGENASE); idhA2 (MYO-INOSITOL 2-DEHYDROGENASE); Cgl3074 (Permease of the major facilitator superfamily)
